Organism: Paenibacillus mucilaginosus 3016. Proteins placed by automatic annotation (unreviewed entries).

Sub-pathway: sn-glycerol 3-phosphate from glycerol
Step 1 of 1: glycerol kinase (EC 2.7.1.30). Genes: glpK (PM3016_7357, H6NGM2)
  glycerol + ATP = sn-glycerol 3-phosphate + ADP + H(+) [RHEA:21644]

Sub-pathway: glycerone phosphate from sn-glycerol 3-phosphate (anaerobic route)
Step 1 of 1: glycerol-3-phosphate dehydrogenase (EC 1.1.5.3). Genes: PM3016_7356 (H6NGM1)
  a quinone + sn-glycerol 3-phosphate = dihydroxyacetone phosphate + a quinol [RHEA:18977]

Pathway: glycerol degradation via glycerol kinase pathway (polyol metabolism) in Paenibacillus mucilaginosus 3016.
